EMBL GEMs Wolinella succinogenes DSM 1740 DSMZ 1740, a genome-scale metabolic model of Wolinella succinogenes DSM 1740 DSMZ 1740: subsystems with one or two reactions
The model file names no subsystems; reactions are grouped by the subsystem or pathway that their identifiers have in BiGG, VMH, KEGG or MetaCyc, so a group may be only a fragment of its pathway.

1. 3 Hydroxyacyl ACPCoA Transacylase
   (R)-3-Hydroxytetradecanoyl-[acyl-carrier protein] + CoA <=> Acyl carrier protein + (R)-3-hydroxytetradecanoyl-coa  (cytosol)
2. 3R  3 Hydroxyacyl CoANADP oxidoreductase, EC 1.1.1.36
   3-Oxotetradecanoyl-CoA + H+ + NADPH <=> NADP+ + (R)-3-hydroxytetradecanoyl-coa  (cytosol)
Subsystem: PHAs Metabolism

1. Phosphoacetylglucosamine mutase, EC 5.4.2.3
   N-Acetyl-D-glucosamine 6-phosphate <=> N-Acetyl-D-glucosamine 1-phosphate  (cytosol)
Subsystem: Aminosugars metabolism

1. Acylphosphatase (2), EC 3.6.1.7
   Acetyl phosphate + H2O => Acetate + H+ + Phosphate  (cytosol)
   Genes: WP_011138379.1
Subsystem: Pyruvate Met

1. 4 amino 5 hydroxymethyl 2 methylpyrimidine synthetase
   5-amino-1-(5-phospho-D-ribosyl)imidazole + 2 H+ => 4-Amino-5-hydroxymethyl-2-methylpyrimidine + Glycolaldehyde + Phosphate  (cytosol)
   Genes: WP_011139730.1
Subsystem: Thiamine metabolism

1. Phosphoribosylaminoimidazole carboxylase, EC 4.1.1.21
   5-amino-1-(5-phospho-D-ribosyl)imidazole + CO2 <=> 5-amino-1-(5-phospho-D-ribosyl)imidazole-4-carboxylate + H+  (cytosol)
   Genes: WP_011139901.1
Subsystem: IMP Biosynthesis

1. Alcohol dehydrogenase  glycerol  NADP, EC 1.1.1.72
   D-Glyceraldehyde + H+ + NADPH => Glycerol + NADP+  (cytosol)
   Genes: WP_081454377.1
Subsystem: Glycerolipid metabolism

1. Aldehyde dehydrogenase (indole-3-acetaldehyde, NAD), EC 1.2.1.3
   H2O + NAD+ + Indole 3 acetaldehyde => 2 H+ + NADH + Indole 3 acetate  (cytosol)
Subsystem: Tryptophan metabolism

1. Anthranilate synthase 2, EC 4.1.3.27
   Chorismate + Ammonium => Anthranilate + H+ + H2O + Pyruvate  (cytosol)
   Genes: WP_011138056.1 and WP_011139945.1
Subsystem: Phenylalanine, tyrosine and tryptophan biosynthesis

1. Adenosine 5'-phosphosulfate reductase;, EC 1.8.4.10
   Adenosine 5'-phosphosulfate + Reduced thioredoxin => AMP + 2 H+ + Sulfite + Oxidized thioredoxin  (cytosol)
   Genes: WP_011138906.1
2. PAPSSH, EC 3.6.2.2
   H2O + 3'-Phosphoadenylyl sulfate => 2 H+ + Adenosine 3',5'-bisphosphate + Sulfate  (cytosol)
Subsystem: Sulfur metabolism

1. Benzoylsuccinyl-CoA thiolase
   CoA + 4 H+ + O-Succinylbenzoyl-CoA <=> Succinyl-CoA + Benzoyl-CoA  (cytosol)
2. Succinyl:benzoate CoA transferase
   4 H+ + Succinyl-CoA + Benzoate <=> Succinate + Benzoyl-CoA  (cytosol)
Subsystem: Aromatic Compound degradation

1. C180SN
   Acetoacetyl-ACP + 23 H+ + 7 Malonyl-[acyl-carrier protein] + 16 NADPH => 7 Acyl carrier protein + 7 CO2 + 8 H2O + 16 NADP+ + Octadecanoyl-ACP (n-C18:0ACP)  (cytosol)
   Genes: WP_011138029.1 and WP_011138367.1 and WP_011138560.1 and WP_011138562.1
Subsystem: Fatty acid synthesis

1. CCP, EC 1.11.1.5
   2 H+ + Hydrogen peroxide + 2 Ferrocytochrome c-553 => 2 H2O + 2 Ferricytochrome c-553  (cytosol)
   Genes: WP_011139327.1
Subsystem: ROS Detoxification

1. CDAPPA HP, EC 3.6.1.26
   H2O + CDP-Diacylglycerol Hp specific => CMP + 2 H+ + Phosphatidic acid Hp specific  (cytosol)
2. DASYN HP, EC 2.7.7.41
   CTP + H+ + Phosphatidic acid Hp specific <=> Diphosphate + CDP-Diacylglycerol Hp specific  (cytosol)
   Genes: WP_011138723.1
Subsystem: Glycerolipid Synthesis

1. CTP synthase  NH3, EC 6.3.4.2
   ATP + Ammonium + UTP => ADP + CTP + 2 H+ + Phosphate  (cytosol)
   Genes: WP_011138182.1
Subsystem: Nucleotide Metabolism

1. DCTP deaminase, EC 3.5.4.13
   CTP + H+ + H2O => Ammonium + UTP  (cytosol)
   Genes: WP_011138962.1
Subsystem: Pyrimidine metabolism

1. Deoxyguanosine kinase, EC 2.7.1.113, 2.7.1.145, 2.7.1.74
   ATP + Deoxyguanosine => ADP + DGMP + H+  (cytosol)
Subsystem: Purine metabolism

1. DHORD3, EC 1.3.3.1
   (S)-Dihydroorotate + Menaquinone 6 <=> Orotate + Menaquinol 6  (cytosol)
   Genes: WP_011139989.1
Subsystem: UTP/CTP de novo Synthesis

1. Fatty acid  CoA ligase  tetradecanoate
   ATP + CoA + Tetradecanoate (n-C14:0) => AMP + Diphosphate + Tetradecanoyl-CoA (n-C14:0CoA)  (cytosol)
   Genes: WP_011138193.1
Subsystem: Fatty Acid Degradation

1. D Fructose 1 phosphate D glyceraldehyde 3 phosphate lyase, EC 4.1.2.13
   D-Fructose 1-phosphate <=> Dihydroxyacetone phosphate + D-Glyceraldehyde  (cytosol)
   Genes: WP_011139145.1
Subsystem: Fructose and mannose metabolism

1. Formate dehydrogenase, EC 1.2.1.2
   Formate + NAD+ => CO2 + NADH  (cytosol)
   Genes: (WP_011138746.1 and WP_011139023.1) or (WP_011138746.1 and WP_041571728.1)
Subsystem: Methane metabolism

1. Formate Dehydrogenase(Ferredoxin dependent)
   CO2 + H+ + Ferredoxin (reduced form 4:2) => Formate + Ferredoxin (oxidized form 4:2)  (cytosol)
   Genes: WP_011138090.1 or WP_011139023.1
Subsystem: Wood Ljungadhl Pathway

1. Quinon:iron(III) oxidoreductase
   2 Fe3+ [extracellular space] + Ubiquinol [cytosol] => 2 Fe2+ [extracellular space] + 2 H+ [extracellular space] + Ubiquinone [cytosol]
2. NADH dehydrogenase
   3 H+ [cytosol] + NADH [cytosol] + Ubiquinone [cytosol] => NAD+ [cytosol] + 2 H+ [extracellular space] + Ubiquinol [cytosol]
   Genes: WP_011139590.1
Subsystem: Energy Metabolism

1. Fumarate reductase / succinate dehydrogenase (irreversible) (periplasmic, membrane potential dissipating)
   Menaquinone 8 [cytosol] + Succinate [cytosol] + 2 H+ [periplasm] => Fumarate [cytosol] + 2 H+ [cytosol] + Menaquinol 8 [cytosol]
   Genes: WP_011139712.1 and WP_011139713.1 and WP_011139714.1
Subsystem: Central Metabolism

1. Glycerate kinase, EC 2.7.1.31
   ATP + (R)-Glycerate => 3-Phospho-D-glycerate + ADP + H+  (cytosol)
Subsystem: Glyoxylate Metabolism

1. Glycolate oxidase, EC 1.1.3.15
   Glycolate + O2 => Glyoxylate + Hydrogen peroxide  (cytosol)
   Genes: WP_011138222.1
Subsystem: Glyoxylate and dicarboxylate metabolism

1. Hydroxylamine reductase, EC 1.7.99.1
   2 H+ + NADH + Hydroxylamine => H2O + NAD+ + Ammonium  (cytosol)
   Genes: WP_041571807.1
2. NTRARz
   Nitrate + Reduced thioredoxin => H2O + Nitrite + Oxidized thioredoxin  (cytosol)
   Genes: WP_011139779.1
Subsystem: Nitrite metabolism

1. HCO3 equilibration reaction, EC 4.2.1.1
   CO2 + H2O <=> H+ + Bicarbonate  (cytosol)
   Genes: WP_011138245.1 (can also be spontaneous)
Subsystem: Butanoate metabolism

1. Potassium transport out via proton antiport
   Potassium [cytosol] + H+ [extracellular space] => H+ [cytosol] + Potassium [extracellular space]
   Genes: WP_011139590.1
Subsystem: Channel-type facilitator

1. 2C-methyl-D-erythritol 2,4 cyclodiphosphate dehydratase
   2-C-methyl-D-erythritol 2,4-cyclodiphosphate + H+ => 1-hydroxy-2-methyl-2-(E)-butenyl 4-diphosphate + H2O  (cytosol)
   Genes: WP_041571823.1
Subsystem: Polyprenyl Metabolism

1. Methylmalonate-semialdehyde dehydrogenase (propanol), EC 1.2.1.87
   CoA + NAD+ + Propanal <=> H+ + NADH + Propanoyl-CoA  (cytosol)
Subsystem: 1 2 Propanediol Catabolism

1. Nicotinate-mononucleotide adenylyltransferase, EC 6.3.5.1
   ATP + Deamino-NAD+ + L-Glutamine + H2O => AMP + L-Glutamate + H+ + NAD+ + Diphosphate  (cytosol)
   Genes: WP_011138101.1
Subsystem: NAD Metabolism

1. Nucleoside-triphosphatase (ATP), EC 3.6.4.9
   ATP + H2O => ADP + H+ + Phosphate  (cytosol)
   Genes: WP_011138432.1 or WP_011138767.1
2. ATP maintenance requirement, EC 3.6.1.15, 3.6.1.3, 3.6.1.5
   ATP + H2O => ADP + H+ + Phosphate  (cytosol)
   Genes: none (spontaneous)
Subsystem: Biomass and maintenance functions

1. Nitrite Reductase (hydroxylamine forming)
   5 H+ + Nitrite + 2 Ferredoxin (reduced form 4:2) => H2O + 2 Ferredoxin (oxidized form 4:2) + Hydroxylamine  (cytosol)
Subsystem: Nitrate Reduction Pathway

1. Phenylacetic acid transport via outer membrane porin
   Phenylacetic acid [extracellular space] <=> Phenylacetic acid [periplasm]
Subsystem: Aromatic Acid Breakdown

1. PDH2
   CoA + FMN + H+ + Pyruvate => Acetyl-CoA + CO2 + Reduced FMN  (cytosol)
   Genes: WP_011139908.1 and WP_011139909.1 and WP_011139910.1 and WP_011139911.1
Subsystem: Glycolysis

1. Polyphosphate kinase
   ATP + Diphosphate => ADP + Inorganic triphosphate  (cytosol)
   Genes: WP_011138138.1 or WP_011139738.1
2. Polyphosphate kinase
   ATP + Phosphate => ADP + Diphosphate  (cytosol)
   Genes: WP_011138138.1
Subsystem: Respiration

1. Phosphoribosylformylglycinamidine synthase, EC 6.3.5.3
   ATP + N2-Formyl-N1-(5-phospho-D-ribosyl)glycinamide + L-Glutamine + H2O => ADP + 2-(Formamido)-N1-(5-phospho-D-ribosyl)acetamidine + L-Glutamate + 2 H+ + Phosphate  (cytosol)
   Genes: WP_011138536.1 and WP_011138537.1 and WP_041571738.1
Subsystem: Nucleotides and nucleic acids

1. Sulfate adenylyltransferase, EC 2.7.7.4
   ATP + H+ + Sulfate => Adenosine 5'-phosphosulfate + Diphosphate  (cytosol)
   Genes: WP_011139727.1 or (WP_011138904.1 and WP_011138905.1)
Subsystem: Nucleotides

1. Succinyl-coA reductase (NADPH), EC 1.2.1.76
   H+ + NADPH + Succinyl-CoA <=> CoA + NADP+ + Succinic semialdehyde  (cytosol)
Subsystem: Oxidoreduction of electron transfer metabolites

1. Succinate transport via ABC system
   ATP [cytosol] + H2O [cytosol] + Succinate [extracellular space] => ADP [cytosol] + H+ [cytosol] + Phosphate [cytosol] + Succinate [cytosol]
   Genes: WP_011139656.1
Subsystem: SUCC transport

1. Succinate:fumarate antiporter
   Succinate [cytosol] + Fumarate [extracellular space] <=> Fumarate [cytosol] + Succinate [extracellular space]
   Genes: WP_011138591.1 or WP_011139573.1
Subsystem: FUM transport

1. L-allo-Threonine Aldolase, EC 4.1.2.5
   L-Allo-threonine => Acetaldehyde + Glycine  (cytosol)
Subsystem: Glycine, serine, alanine, and threonine metabolism

1. L-threonine transport via ABC system
   ATP [cytosol] + H2O [cytosol] + L-Threonine [extracellular space] => ADP [cytosol] + H+ [cytosol] + Phosphate [cytosol] + L-Threonine [cytosol]
   Genes: WP_011139308.1 and WP_011139309.1 and WP_011139310.1 and WP_041571855.1 and WP_041572175.1
Subsystem: ATP-driven transport

1. TMDSf, EC 2.1.1.45
   DUMP + Reduced FMN + 5,10-Methylenetetrahydrofolate => DTMP + FMN + 5,6,7,8-Tetrahydrofolate  (cytosol)
   Genes: WP_011139998.1
Subsystem: Nucleotide interconversion

1. UDP-N-acetyl-D-glucosamine 2-epimerase (Hydrolysis), EC 5.1.3.7
   H2O + UDP-N-acetyl-D-glucosamine => N-Acetyl-D-mannosamine + H+ + UDP  (cytosol)
   Genes: WP_011139962.1
Subsystem: Aminosugar metabolism